Organism: Homo sapiens
Evidence: text mining, prediction, high-throughput screens or automatic expansion of pathway diagrams; not curated as such by hand

Text-mined or predicted regulation:
- Transcription factors without a cited paper, each regulates transcription of [this gene product]: ATF3, MAX, NFE2, USF1, USF2 [ENCODE-proximal]; CEBPA, EGR1, ETS1, FOS, GATA2, MITF, STAT1 [PAZAR, DoRothEA confidence D]; HES1 [ReMap, DoRothEA confidence D]

Target: FAM118B
Identifier: Q9BPY3
Protein name: SIR2 antiphage-like protein 1